Viral life cycle - HIV-1 - Mixta theicola
KEGG pathway mthi03250
Organism: Mixta theicola (Prokaryotes > Bacteria > Enterobacteria > Mixta)
Derived from the reference map by orthology, which does not show that the pathway is active here.
Class: Genetic Information Processing > Information processing in viruses

Genes:
  ppiA (C7M52_03158): Peptidyl-prolyl cis-trans isomerase A [K03767; EC 5.2.1.8]
